# Carbohydrate metabolism > nucleotide sugar biosynthesis > UDP-N-acetylglucosamine biosynthesis

Organism: Oryza sativa Kitaake
Source: MapMan bin assignment (PLAZA 5.0)

Carbohydrate metabolism > nucleotide sugar biosynthesis > UDP-N-acetylglucosamine biosynthesis > de novo biosynthesis (7):
OsKitaake02g311000 OsKitaake04g259200 OsKitaake07g062200 OsKitaake08g067800 OsKitaake09g146200 OsKitaake11g019900 OsKitaake12g023800

Carbohydrate metabolism > nucleotide sugar biosynthesis > UDP-N-acetylglucosamine biosynthesis > salvage biosynthesis (2):
OsKitaake07g033000, OsKitaake09g013900

Identifier: 3.13.9
Parent bin: Carbohydrate metabolism > nucleotide sugar biosynthesis
Child terms with annotated genes: Carbohydrate metabolism > nucleotide sugar biosynthesis > UDP-N-acetylglucosamine biosynthesis > de novo biosynthesis (7); Carbohydrate metabolism > nucleotide sugar biosynthesis > UDP-N-acetylglucosamine biosynthesis > salvage biosynthesis (2)
